DTDP-L-rhamnose biosynthesis in Pseudidiomarina gelatinasegens

Class: Carbohydrate biosynthesis. Proteins placed by automatic annotation (unreviewed entries).

Member: dTDP-4-dehydrorhamnose 3,5-epimerase (EC 5.1.3.13). Genes: rfbC (EGC76_01625, A0A443Z7N0)
  dTDP-4-dehydro-6-deoxy-alpha-D-glucose = dTDP-4-dehydro-beta-L-rhamnose [RHEA:16969]
Member: dTDP-4-dehydrorhamnose reductase (EC 1.1.1.133). Genes: rfbD (EGC76_01635, A0A443Z7N8)
  dTDP-beta-L-rhamnose + NADP(+) = dTDP-4-dehydro-beta-L-rhamnose + NADPH + H(+) [RHEA:21796]
